L-proline biosynthesis in Drosophila erecta

Class: Amino-acid biosynthesis. Proteins placed by automatic annotation (unreviewed entries).

Sub-pathway: L-glutamate 5-semialdehyde from L-glutamate
Step 2 of 2: glutamate-5-semialdehyde dehydrogenase (EC 1.2.1.41); glutamate 5-kinase (EC 2.7.2.11). Genes: Dere\GG16239 (Dere_GG16239, B3NJ19)
  L-glutamate 5-semialdehyde + phosphate + NADP(+) = L-glutamyl 5-phosphate + NADPH + H(+) [RHEA:19541]
  L-glutamate + ATP = L-glutamyl 5-phosphate + ADP [RHEA:14877]

Sub-pathway: L-glutamate 5-semialdehyde from L-ornithine
Step 1 of 1: ornithine aminotransferase (EC 2.6.1.13). Genes: Dere\GG13385 (Dere_GG13385, B3NIH0)
  a 2-oxocarboxylate + L-ornithine = L-glutamate 5-semialdehyde + an L-alpha-amino acid [RHEA:13877]

Sub-pathway: L-proline from L-glutamate 5-semialdehyde
Step 1 of 1: pyrroline-5-carboxylate reductase (EC 1.5.1.2). Genes: Dere\GG22275 (Dere_GG22275, B3P3D2)
  L-proline + NAD(+) = (S)-1-pyrroline-5-carboxylate + NADH + 2 H(+) [RHEA:14105]
  L-proline + NADP(+) = (S)-1-pyrroline-5-carboxylate + NADPH + 2 H(+) [RHEA:14109]
Step 1 of 1: pyrroline-5-carboxylate reductase (EC 1.5.1.2). Genes: Dere\GG23118 (Dere_GG23118, B3P380)
  L-proline + NADP(+) = (S)-1-pyrroline-5-carboxylate + NADPH + 2 H(+) [RHEA:14109]
  L-proline + NAD(+) = (S)-1-pyrroline-5-carboxylate + NADH + 2 H(+) [RHEA:14105]
